A KEGG organism pathway
Organism: Trichosurus vulpecula (common brushtail) (Eukaryotes > Animals > Mammals > other Metatheria)
The steps and any description are KEGG's general ones. This genome's genes are matched to them by orthology.

[Reaction sequence 1]
1) L-Glutamate => 4-Aminobutanoate. L-Glutamate <=> 4-Aminobutanoate + CO2 (R00261, EC 4.1.1.15). Catalysed by glutamate decarboxylase: 118829274, GAD1 (118839092), GAD2 (118852074).
2) 4-Aminobutanoate <=> Succinate semialdehyde. 4-Aminobutanoate + 2-Oxoglutarate <=> Succinate semialdehyde + L-Glutamate (R01648, EC 2.6.1.19). Catalysed by 4-aminobutyrate aminotransferase / (S)-3-amino-2-methylpropionate transaminase: ABAT (118831861).
3) Succinate semialdehyde => Succinate. Succinate semialdehyde + NAD+ + H2O <=> Succinate + NADH + H+ (R00713, EC 1.2.1.24). Catalysed by succinate-semialdehyde dehydrogenase: 118840069, ALDH5A1 (118848230).

[Further reactions]
- L-Glutamate <=> Ammonia + 2-Oxoglutarate. L-Glutamate + NAD+ + H2O <=> 2-Oxoglutarate + Ammonia + NADH + H+ (R00243, EC 1.4.1.3). Catalysed by glutamate dehydrogenase (NAD(P)+): GLUD1 (118828292).
- L-Glutamate <=> Ammonia + 2-Oxoglutarate. L-Glutamate + NADP+ + H2O <=> 2-Oxoglutarate + Ammonia + NADPH + H+ (R00248, EC 1.4.1.3). Catalysed by glutamate dehydrogenase (NAD(P)+): GLUD1.
- L-Glutamate => L-Glutamine. ATP + L-Glutamate + Ammonia <=> ADP + Orthophosphate + L-Glutamine (R00253, EC 6.3.1.2). Catalysed by glutamine synthetase: 118833244, 118842683, GLUL (118848936), 118853851.
- L-Glutamine => Ammonia + L-Glutamate. L-Glutamine + H2O <=> L-Glutamate + Ammonia (R00256, EC 3.5.1.2, 6.3.5.5). Catalysed by glutaminase: GLS (118837370), GLS2 (118850119); carbamoyl-phosphate synthase / aspartate carbamoyltransferase / dihydroorotase: CAD (118842377).
- Ammonia => Carbamoyl phosphate. 2 ATP + Ammonia + CO2 + H2O <=> 2 ADP + Orthophosphate + Carbamoyl phosphate (R00149, EC 6.3.4.16). Catalysed by carbamoyl-phosphate synthase (ammonia): CPS1 (118847442).
- L-Glutamine => Carbamoyl phosphate. 2 ATP + L-Glutamine + HCO3- + H2O <=> 2 ADP + Orthophosphate + L-Glutamate + Carbamoyl phosphate (R00575, EC 6.3.5.5). Catalysed by carbamoyl-phosphate synthase / aspartate carbamoyltransferase / dihydroorotase: CAD.
- 2-Oxoglutaramate => 2-Oxoglutarate. 2-Oxoglutaramate + H2O <=> 2-Oxoglutarate + Ammonia (R00269, EC 3.5.1.3). Catalysed by omega-amidase: 118835330, NIT2 (118837436).
- L-Glutamine => D-Glucosamine 6-phosphate. L-Glutamine + D-Fructose 6-phosphate <=> L-Glutamate + D-Glucosamine 6-phosphate (R00768, EC 2.6.1.16). Catalysed by glutamine---fructose-6-phosphate transaminase (isomerizing): GFPT2 (118840723), GFPT1 (118842965).
- L-Glutamine => 5-Phosphoribosylamine. 5-Phosphoribosylamine + Diphosphate + L-Glutamate <=> L-Glutamine + 5-Phospho-alpha-D-ribose 1-diphosphate + H2O (R01072, EC 2.4.2.14). Catalysed by amidophosphoribosyltransferase: PPAT (118853099).
- (S)-1-Pyrroline-5-carboxylate <=> L-Glutamate. (S)-1-Pyrroline-5-carboxylate + NAD+ + 2 H2O <=> L-Glutamate + NADH + H+ (R00707, EC 1.2.1.88). Catalysed by 1-pyrroline-5-carboxylate dehydrogenase: ALDH4A1 (118839476).
- (S)-1-Pyrroline-5-carboxylate <=> L-Glutamate. (S)-1-Pyrroline-5-carboxylate + NADP+ + 2 H2O <=> L-Glutamate + NADPH + H+ (R00708, EC 1.2.1.88). Catalysed by 1-pyrroline-5-carboxylate dehydrogenase: ALDH4A1.
- Citrate => beta-Citryl-L-glutamate. ATP + Citrate + L-Glutamate <=> ADP + Orthophosphate + beta-Citryl-L-glutamate (R10677, EC 6.3.1.17). Catalysed by beta-citrylglutamate/N-acetylaspartylglutamate synthase: RIMKLB (118850782).
- L-Alanine <=> Pyruvate. L-Alanine + 2-Oxoglutarate <=> Pyruvate + L-Glutamate (R00258, EC 2.6.1.2). Catalysed by alanine transaminase: GPT2 (118841494), 118843376, GPT (118843389).
- L-Alanine => Pyruvate. L-Alanine + Glyoxylate <=> Pyruvate + Glycine (R00369, EC 2.6.1.44). Catalysed by alanine-glyoxylate transaminase / (R)-3-amino-2-methylpropionate-pyruvate transaminase: AGXT2 (118849226); alanine-glyoxylate transaminase / serine-glyoxylate transaminase / serine-pyruvate transaminase: AGXT (118845835).
- 2-Oxosuccinamate => Oxaloacetate. 2-Oxosuccinamate + H2O <=> Oxaloacetate + Ammonia (R00348, EC 3.5.1.3). Catalysed by omega-amidase: 118835330, NIT2.
- L-Aspartate <=> Oxaloacetate. L-Aspartate + 2-Oxoglutarate <=> Oxaloacetate + L-Glutamate (R00355, EC 2.6.1.1). Catalysed by aspartate aminotransferase, cytoplasmic: GOT1 (118828188), GOT1L1 (118844765); aspartate aminotransferase, mitochondrial: GOT2 (118842562), 118855390.
- L-Aspartate => Oxaloacetate. L-Aspartate + H2O + Oxygen <=> Oxaloacetate + Ammonia + Hydrogen peroxide (R00357, EC 1.4.3.2). Catalysed by L-amino-acid oxidase: 118835483, IL4I1 (118836277), 118836462, 118857902.
- D-Aspartate => Oxaloacetate. D-Aspartate + H2O + Oxygen <=> Oxaloacetate + Ammonia + Hydrogen peroxide (R00359, EC 1.4.3.1). Catalysed by D-aspartate oxidase: DDO (118856544).
- L-Asparagine => L-Aspartate. L-Asparagine + H2O <=> L-Aspartate + Ammonia (R00485, EC 3.5.1.1). Catalysed by L-asparaginase / beta-aspartyl-peptidase: ASRGL1 (118852647).
- L-Aspartate => N-Acetyl-L-aspartate. Acetyl-CoA + L-Aspartate <=> CoA + N-Acetyl-L-aspartate (R00487, EC 2.3.1.17). Catalysed by aspartate N-acetyltransferase: ASPNAT (118853644).
- N-Acetyl-L-aspartate => L-Aspartate. N-Acetyl-L-aspartate + H2O <=> Acetate + L-Aspartate (R00488, EC 3.5.1.15). Catalysed by aspartoacylase: ASPA (118845595).
- L-Aspartate <=> L-Asparagine. ATP + L-Aspartate + L-Glutamine + H2O <=> AMP + Diphosphate + L-Asparagine + L-Glutamate (R00578, EC 6.3.5.4). Catalysed by asparagine synthase (glutamine-hydrolysing): ASNS (118850641).
- L-Aspartate => N6-(1,2-Dicarboxyethyl)-AMP. GTP + IMP + L-Aspartate <=> GDP + Orthophosphate + N6-(1,2-Dicarboxyethyl)-AMP (R01135, EC 6.3.4.4). Catalysed by adenylosuccinate synthase: ADSS1 (118843317), ADSS2 (118846544).
- N6-(1,2-Dicarboxyethyl)-AMP => Fumarate. N6-(1,2-Dicarboxyethyl)-AMP <=> Fumarate + AMP (R01083, EC 4.3.2.2). Catalysed by adenylosuccinate lyase: ADSL (118852106).
- L-Aspartate => N-Carbamoyl-L-aspartate. Carbamoyl phosphate + L-Aspartate <=> Orthophosphate + N-Carbamoyl-L-aspartate (R01397, EC 2.1.3.2). Catalysed by carbamoyl-phosphate synthase / aspartate carbamoyltransferase / dihydroorotase: CAD.
- L-Aspartate => N-(L-Arginino)succinate. ATP + L-Citrulline + L-Aspartate <=> AMP + Diphosphate + N-(L-Arginino)succinate (R01954, EC 6.3.4.5). Catalysed by argininosuccinate synthase: ASS1 (118844586).
- N-(L-Arginino)succinate => Fumarate. N-(L-Arginino)succinate <=> Fumarate + L-Arginine (R01086, EC 4.3.2.1). Catalysed by argininosuccinate lyase: ASL (118856577).
- N-Acetyl-L-aspartate => N-Acetylaspartylglutamate. ATP + N-Acetyl-L-aspartate + L-Glutamate <=> ADP + Orthophosphate + N-Acetylaspartylglutamate (R10678, EC 6.3.2.41, 6.3.2.42). Catalysed by beta-citrylglutamate/N-acetylaspartylglutamate synthase: RIMKLB; N-acetylaspartylglutamate/N-acetylaspartylglutamylglutamate synthase: RIMKLA (118840184).
- N-Acetylaspartylglutamate => N-Acetyl-L-aspartate. N-Acetylaspartylglutamate + H2O <=> N-Acetyl-L-aspartate + L-Glutamate (R10687, EC 3.4.17.21). Catalysed by glutamate carboxypeptidase II (folate hydrolase 1): 118838706.
- N-Acetylaspartylglutamate => N-Acetylaspartylglutamylglutamate. ATP + N-Acetylaspartylglutamate + L-Glutamate <=> ADP + Orthophosphate + N-Acetylaspartylglutamylglutamate (R10693, EC 6.3.2.42). Catalysed by N-acetylaspartylglutamate/N-acetylaspartylglutamylglutamate synthase: RIMKLA.
- N-Acetylaspartylglutamylglutamate => N-Acetylaspartylglutamate. N-Acetylaspartylglutamylglutamate + H2O <=> N-Acetylaspartylglutamate + L-Glutamate (R10688, EC 3.4.17.21). Catalysed by glutamate carboxypeptidase II (folate hydrolase 1): 118838706.

This pathway is Alanine, aspartate and glutamate metabolism - Trichosurus vulpecula (common brushtail).
KEGG pathway tvp00250
Class: Metabolism > Amino acid metabolism

[Modules complete in this genome]
- GABA (gamma-Aminobutyrate) shunt (M00027)
